A KEGG organism pathway
Organism: Monodelphis domestica (gray short-tailed opossum) (Eukaryotes > Animals > Mammals > Didelphimorphia)
Projected from a reference pathway through KEGG orthologs, so not all of it need apply to this organism.

[Interactions and regulation (reference wiring, genes placed by orthology)]
  Key: -> activation, -| inhibition, => induced expression, =| repressed expression, --- binding, -+- dissociation, ..> indirect effect, -/- lost interaction, ... state change.
  HRAS -> BRAF/RAF1/ARAF
  BRAF/RAF1/ARAF -> MAP2K1/MAP2K2 (phosphorylation)
  MAP2K1/MAP2K2 -> MAPK3/MAPK1 (phosphorylation)
  MAPK3/MAPK1 -> RPS6KA5 (phosphorylation)
  FGFR3 ..> HRAS group (HRAS, KRAS, NRAS, 100022523 [NRAS])
  HRAS group -> BRAF/RAF1/ARAF
  RASSF1 -/- HRAS group
  DAPK1 group (DAPK1, DAPK3, DAPK2, 100013020 [DAPK], 100023666 [DAPK]) -/- MAPK3/MAPK1
  CDKN2A -/- MDM2/103092862 [MDM2]
  MDM2/103092862 [MDM2] -| TP53
  CDKN1A -/- CCND1
  CCND1 phosphorylates RB1
  CDKN2A -/- CCND1
  E2F1/E2F2/E2F3 -+- RB1
  EGF -> ERBB2; EGFR

[Genes]
  TYMP (100011791): thymidine phosphorylase [K00758; EC 2.4.2.4]
  MMP1 (100012472): interstitial collagenase [K01388; EC 3.4.24.7]
  MMP2 (100020585): matrix metallopeptidase 2 [K01398; EC 3.4.24.24]
  MMP9 (100022144): matrix metallopeptidase 9 [K01403; EC 3.4.24.35]
  HRAS (100032921): HRas proto-oncogene, GTPase [K02833]
  EGF (100619143): epidermal growth factor [K04357]
  EGFR (100029625): epidermal growth factor receptor [K04361; EC 2.7.10.1]
  BRAF (100024057): B-Raf proto-oncogene, serine/threonine kinase [K04365; EC 2.7.11.1]
  RAF1 (100015410): Raf-1 proto-oncogene, serine/threonine kinase [K04366; EC 2.7.11.1]
  MAP2K1 (100018410): mitogen-activated protein kinase kinase 1 [K04368; EC 2.7.12.2]
  MAP2K2 (100018044): mitogen-activated protein kinase kinase 2 [K04369; EC 2.7.12.2]
  MAPK3 (100012916): mitogen-activated protein kinase 3 [K04371; EC 2.7.11.24]
  MAPK1 (100028096): mitogen-activated protein kinase 1 [K04371; EC 2.7.11.24]
  MYC (100032344): v-myc avian myelocytomatosis viral oncogene homolog [K04377]
  RPS6KA5 (100017874): ribosomal protein S6 kinase A5 [K04445; EC 2.7.11.1]
  TP53 (497248): tumor protein p53 [K04451]
  CCND1 (100013257): cyclin D1 [K04503]
  ERBB2 (100017172): erb-b2 receptor tyrosine kinase 2 [K05083; EC 2.7.10.1]
  FGFR3 (100023287): fibroblast growth factor receptor 3 [K05094; EC 2.7.10.1]
  VEGFA (100012132): vascular endothelial growth factor [K05448]
  CDH1 (100027800): cadherin 1 [K05689]
  SRC (100029391): SRC proto-oncogene, non-receptor tyrosine kinase [K05704; EC 2.7.10.2]
  RB1 (100022630): RB transcriptional corepressor 1 [K06618]
  E2F3 (100017977): E2F transcription factor 3 [K06620]
  CDKN2A (554242): cyclin-dependent kinase inhibitor 2A [K06621]
  CDKN1A (100029103): cyclin dependent kinase inhibitor 1A [K06625]
  MDM2 (100021398): MDM2 proto-oncogene [K06643; EC 2.3.2.27]
  103092862: E3 ubiquitin-protein ligase Mdm2-like [K06643; EC 2.3.2.27]
  KRAS (554186): KRAS proto-oncogene, GTPase [K07827]
  100022523: GTPase NRas-like [K07828]
  NRAS (554197): neuroblastoma RAS viral oncogene homolog [K07828]
  HBEGF (100026152): heparin binding EGF like growth factor [K08523]
  DAPK1 (100012765): death associated protein kinase 1 [K08803; EC 2.7.11.1]
  100013020: death-associated protein kinase 1-like [K08803; EC 2.7.11.1]
  DAPK3 (100022106): death associated protein kinase 3 [K08803; EC 2.7.11.1]
  DAPK2 (100023465): death associated protein kinase 2 [K08803; EC 2.7.11.1]
  100023666: death-associated protein kinase 2-like [K08803; EC 2.7.11.1]
  ARAF (100017615): A-Raf proto-oncogene, serine/threonine kinase [K08845; EC 2.7.11.1]
  E2F2 (100009746): E2F transcription factor 2 [K09389]
  RASSF1 (100028653): Ras association domain family member 1 [K09850]
  IL8 (100023722): interleukin-8 [K10030]
  THBS1 (100031767): thrombospondin 1 [K16857]
  E2F1 (100032280): E2F transcription factor 1 [K17454]
  UPK3A (100028394): uroplakin 3A [K19520]

This pathway is Bladder cancer - Monodelphis domestica (gray short-tailed opossum).
KEGG pathway mdo05219
Class: Human Diseases > Cancer: specific types
